S-adenosyl-L-methionine biosynthesis in Jeotgalibacillus campisalis

Class: Amino-acid biosynthesis. Proteins placed by automatic annotation (unreviewed entries).

Sub-pathway: S-adenosyl-L-methionine from L-methionine
Step 1 of 1: methionine adenosyltransferase (EC 2.5.1.6). Genes: metK (KR50_31180, A0A0C2VM81)
  L-methionine + ATP + H2O = S-adenosyl-L-methionine + phosphate + diphosphate [RHEA:21080]
